Protein biosynthesis > ribosome biogenesis > small ribosomal subunit (SSU) > SSU proteome > component RPS3a
Tripterygium wilfordii, MapMan bin assignment (PLAZA 5.0)

Identifier: 17.1.3.1.4
Parent bin: Protein biosynthesis > ribosome biogenesis > small ribosomal subunit (SSU) > SSU proteome

Genes assigned to this bin (3):
- TWI09G1648
- TWI53G1854
- TWI73G1245
